Urate degradation in Sus scrofa

Class: Purine metabolism. Proteins placed by automatic annotation (unreviewed entries).

Sub-pathway: (S)-allantoin from urate
Step 1 of 3: factor independent urate hydroxylase (EC 1.7.3.3). Genes: UOX (I3LL15)
  urate + O2 + H2O = 5-hydroxyisourate + H2O2 [RHEA:21368]
Step 3 of 3: 2-oxo-4-hydroxy-4-carboxy-5-ureidoimidazoline decarboxylase (EC 4.1.1.97). Genes: URAD (F1RSV0)
  5-hydroxy-2-oxo-4-ureido-2,5-dihydro-1H-imidazole-5-carboxylate + H(+) = (S)-allantoin + CO2 [RHEA:26301]
